Alanine, aspartate and glutamate metabolism in Archaeoglobus veneficus SNP6
Subsystem of KBase model GCF_000194625.1, a genome-scale metabolic model of Archaeoglobus veneficus SNP6. It holds 6 reactions and 10 genes.
The model file names no subsystems; reactions are grouped by the subsystem or pathway that their identifiers have in BiGG, VMH, KEGG or MetaCyc, so a group may be only a fragment of its pathway.

1. L-Citrulline:L-aspartate ligase (AMP-forming), EC 6.3.4.5
   ATP + L-Aspartate + Citrulline <-> PPi + AMP + 2 H+ + L-Argininosuccinate  (cytosol)
   Genes: ARCVE_RS09210
   KEGG R01954

2. 2-(Nomega-L-arginino)succinate arginine-lyase (fumarate-forming), EC 4.3.2.1
   L-Argininosuccinate <-> L-Arginine + Fumarate  (cytosol)
   Genes: argH [ARCVE_RS01335]
   KEGG R01086

3. L-aspartate:L-glutamine amido-ligase (AMP-forming), EC 6.3.5.4
   H2O + ATP + L-Aspartate + L-Glutamine -> PPi + AMP + L-Glutamate + 2 H+ + L-Asparagine  (cytosol)
   Genes: ARCVE_RS01550 and asnB [ARCVE_RS06605]
   KEGG R00578

4. L-Glutamate:ammonia ligase (ADP-forming), EC 6.3.1.2
   ATP + NH3 + L-Glutamate -> ADP + Phosphate + L-Glutamine + H+  (cytosol)
   Genes: glnA [ARCVE_RS08365]
   KEGG R00253

5. L-Glutamate:NADP+ oxidoreductase (transaminating), EC 1.4.1.13
   NADP + 2 L-Glutamate <-> NADPH + 2-Oxoglutarate + L-Glutamine + H+  (cytosol)
   Genes: ARCVE_RS03920 and ARCVE_RS06455
   KEGG R00114

6. L-Aspartate:2-oxoglutarate aminotransferase, EC 2.6.1.1
   2-Oxoglutarate + L-Aspartate <-> L-Glutamate + Oxaloacetate  (cytosol)
   Genes: ARCVE_RS05320 and ARCVE_RS02015 and ARCVE_RS07160
   KEGG R00355

Genes: ARCVE_RS01550, asnB, argH, glnA, ARCVE_RS05320, ARCVE_RS02015, ARCVE_RS07160, ARCVE_RS09210, ARCVE_RS03920, ARCVE_RS06455